A KEGG organism pathway
Organism: Candidatus Endomicrobiellum trichonymphae Rs-D17 genomovar Ri2008 (Prokaryotes > Bacteria > Elusimicrobiota > Endomicrobiellum)
Projected from a reference pathway through KEGG orthologs, so not all of it need apply to this organism.
Only part of this genome's gene assignments is listed here.

## Genes
* TGRD_363: protein translocase subunit SecA [K03070; EC 7.4.2.8]
* TGRD_367: protein translocase subunit SecA [K03070; EC 7.4.2.8]
* TGRD_573: anaerobic ribonucleoside-triphosphate reductase (class III) activating protein [K03072]
* TGRD_572: preprotein translocase subunit SecF [K03074]
* TGRD_101: preprotein translocase subunit SecY [K03076]
* TGRD_049: YidC/Oxa1 family membrane protein insertase [K03217]
* TGRD_045: outer membrane protein [K12340]

Name of this pathway: Bacterial secretion system - Candidatus Endomicrobiellum trichonymphae Rs-D17 genomovar Ri2008
KEGG pathway rsd03070
Class: Environmental Information Processing > Membrane transport

Gram-negative bacteria secrete a wide range of proteins whose functions include biogenesis of organelles, such as pilli and flagella, nutrient acquisition, virulence, and efflux of drugs and other toxins. Six distinct secretion systems have been shown to mediate protein export through the inner and outer membranes of Gram-negative bacteria. These pathways are highly conserved throughout the Gram-negative bacterial species. In Gram-positive bacteria, secreted proteins are commonly translocated across the single membrane by the Sec pathway or the two-arginine (Tat) pathway.
